Organism: Homo sapiens
Evidence: text mining, prediction, high-throughput screens or automatic expansion of pathway diagrams; not curated as such by hand

Text-mined or predicted regulation:
- Transcription factors without a cited paper, each regulates transcription of [this gene product]: BMAL1, MBD1, MYBL2 [ReMap, DoRothEA confidence D]; CCNT2, CEBPB, E2F1, E2F6, EGR1, FOS, GABPA, GATA1, HDAC2, HEY1, IRF1, JUN, JUNB, MAFK, MAX, MYC, NRF1, REST, SIN3A, SIRT6, SPI1, TAF1, TBP, USF1, YY1 [ENCODE-distal]; CEBPA, ETS1, GATA3, RUNX1, STAT1 [PAZAR, DoRothEA confidence D]; CTCF, GATA2, TAL1 [ENCODE-distal, PAZAR, DoRothEA confidence D]; EP300, JUND [ENCODE-distal, ENCODE-proximal]; ETV4 [RegNetwork, TRED, DoRothEA confidence D]; FOXA1 [ENCODE-proximal, PAZAR, DoRothEA confidence D]; FOXA2, TCF4 [ENCODE-proximal]; HNF4A [ARACNe-GTEx, PAZAR, DoRothEA confidence D]

Target: APOH
Identifier: P02749
Protein name: Beta-2-glycoprotein 1